A KEGG organism pathway
Organism: Hermetia illucens (black soldier fly) (Eukaryotes > Animals > Insects > Diptera)
Derived from the reference map by orthology, which does not show that the pathway is active here.

[Reaction sequence 1 (genes listed for only part of it)]
(1) D-Glucose 1-phosphate => UDP-glucose. UTP + D-Glucose 1-phosphate <=> Diphosphate + UDP-glucose (R00289, EC 2.7.7.9). Catalysed by UTP--glucose-1-phosphate uridylyltransferase: UGP (119647814).
(2) UDP-glucose => UDP-glucuronate. UDP-glucose + H2O + 2 NAD+ <=> UDP-glucuronate + 2 NADH + 2 H+ (R00286, EC 1.1.1.22). Catalysed by UDPglucose 6-dehydrogenase: sgl (119649518).
(3) UDP-glucuronate <=> beta-D-Glucuronoside. UDP-glucuronate + ROH <=> UDP + beta-D-Glucuronoside (R01383, EC 2.4.1.17). Catalysed by glucuronosyltransferase: 119646378, Ugt316A1 (119648758), 119650123, 119650142, 119650150, 119650155, 119653869, 119653928, Ugt301D1 (119654243), 119654563, 119655065, 119655088, 119655089, 119655873, 119660056, 119660067, 119661097, 119661099, 119661157, 119661231, 119661741.
(4) beta-D-Glucuronoside => D-Glucuronate. H2O + beta-D-Glucuronoside <=> D-Glucuronate + Alcohol (R01478, EC 3.2.1.31). Catalysed by beta-glucuronidase: 119654257, 119654258.
(5) D-Glucuronate <=> L-Gulonate. L-Gulonate + NADP+ <=> D-Glucuronate + NADPH + H+ (R01481, EC 1.1.1.2). Catalysed by alcohol dehydrogenase (NADP+): 119653171.
(6) L-Gulonate <=> L-Gulono-1,4-lactone. Reaction R02933. No gene is listed for this step.
(7) L-Gulono-1,4-lactone => Ascorbate. Reaction R03184 then R00647 or R10053. No gene is listed for this step.

[Further reactions]
  myo-Inositol => D-Glucuronate. myo-Inositol + Oxygen <=> D-Glucuronate + H2O (R01184, EC 1.13.99.1). Catalysed by inositol oxygenase: 119655508.
  UDP-glucuronate => D-Glucuronate. UDP-glucuronate + H2O <=> UDP + D-Glucuronate (R08615, EC 2.4.1.17). Catalysed by glucuronosyltransferase: 119646378, Ugt316A1, 119650123, 119650142, 119650150, 119650155, 119653869, 119653928, Ugt301D1, 119654563, 119655065, 119655088, 119655089, 119655873, 119660056, 119660067, 119661097, 119661099, 119661157, 119661231, 119661741.
  D-Glucuronolactone <=> D-Glucarate. D-Glucuronolactone + NAD+ + 2 H2O <=> D-Glucarate + NADH + H+ (R02957, EC 1.2.1.3). Catalysed by aldehyde dehydrogenase (NAD+): Aldh (119653748), 119658905, 119658906, 119659499, 119659862, 119660003, 119660009; aldehyde dehydrogenase family 7 member A1: 119657503.
  2,5-Dioxopentanoate <=> 2-Oxoglutarate. 2,5-Dioxopentanoate + NADP+ + H2O <=> 2-Oxoglutarate + NADPH + H+ (R00264, EC 1.2.1.3). Catalysed by aldehyde dehydrogenase (NAD+): Aldh, 119658905, 119658906, 119659499, 119659862, 119660003, 119660009.

The pathway described above: Ascorbate and aldarate metabolism - Hermetia illucens (black soldier fly)
KEGG pathway his00053
Class: Metabolism > Carbohydrate metabolism
